N-acetylneuraminate degradation in Veronia nyctiphanis

Class: Amino-sugar metabolism. Proteins placed by automatic annotation (unreviewed entries).

Sub-pathway: D-fructose 6-phosphate from N-acetylneuraminate
Step 5 of 5: glucosamine-6-phosphate deaminase (EC 3.5.99.6). Genes: nagB (CS022_00360, A0A4Q0YZX7)
  alpha-D-glucosamine 6-phosphate + H2O = beta-D-fructose 6-phosphate + NH4(+) [RHEA:12172]
